# Alcoholism - Nannospalax galili (Upper Galilee mountains blind mole rat)
KEGG pathway ngi05034
Organism: Nannospalax galili (Upper Galilee mountains blind mole rat) (Eukaryotes > Animals > Mammals > Rodents)
Derived from the reference map by orthology, which does not show that the pathway is active here.
Class: Human Diseases > Substance dependence

[Interactions and regulation (reference wiring, genes placed by orthology)]
* Ethanol inhibits Grin1 group (Grin1, Grin2a, Grin2b, Grin2c, Grin2d, Grin3a, Grin3b).
* Hdac2 group (Hdac2, Hdac1, Hdac3, Hdac4, Hdac5, Hdac6, Hdac7, Hdac8, Hdac9, Hdac10, Hdac11) binds the complex of 103727888 [H2A] group (103727888 [H2A], 103728040 [H2A], 103728171 [H2A], 103728660 [H2A], 103728663 [H2A], 103728667 [H2A], 103728668 [H2A], 103728675 [H2A], 103728677 [H2A], 103729053 [H2A], 103729722 [H2A], 103733094 [H2A], 103733098 [H2A], 103733101 [H2A], 103733108 [H2A], 103733115 [H2A], 103733117 [H2A], 103733127 [H2A], 103733143 [H2A], 103734158 [H2A], 103734994 [H2A], 103742644 [H2A], 103742646 [H2A], 103742651 [H2A], 103742652 [H2A], 103746136 [H2A], 103746567 [H2A], 103747948 [H2A], 103747949 [H2A], 103749476 [H2A], 103752318 [H2A]) + 103728659 [H2B] group (103728659 [H2B], 103728662 [H2B], 103728666 [H2B], 103728669 [H2B], 103728674 [H2B], 103728678 [H2B], 103728688 [H2B], 103729051 [H2B], 103729052 [H2B], 103733092 [H2B], 103733096 [H2B], 103733099 [H2B], 103733100 [H2B], 103733104 [H2B], 103733105 [H2B], 103733109 [H2B], 103733116 [H2B], 103733126 [H2B], 103733695 [H2B], 103738460 [H2B], 103742643 [H2B], 103742645 [H2B], 103742650 [H2B]).
* Hat1 binds the complex of 103728661 [H4] group (103728661 [H4], 103728676 [H4], 103733097 [H4], 103733103 [H4], 103733110 [H4], 103733119 [H4], 103752320 [H4], 108490766 [H4]) + H3f3a group (H3f3a, H3f3b, 103725771 [H3], 103728671 [H3], 103728672 [H3], 103729037 [H3], 103729054 [H3], 103732026 [H3], 103733091 [H3], 103733093 [H3], 103733102 [H3], 103733114 [H3], 103733118 [H3], 103736648 [H3], 103740671 [H3], 103742647 [H3], 103742648 [H3], 103742649 [H3]).
* Dopamine activates Drd2 and Drd1.
* Drd2 activates Gnai1 group (Gnai1, Gnai3, Gnai2, Gnao1, Gnb1, Gnb2, Gnb3, Gnb4, Gnb5, Gng2, Gng3, Gng4, Gng5, Gng7, Gng8, Gng10, Gng11, Gng12, Gng14, Gng13, Gngt1, Gngt2, 103724646 [GNAI], 108490535 [GNG10]).
* Gnai1 group activates Adcy5.
* Adcy5 activates 3',5'-Cyclic AMP.
* 3',5'-Cyclic AMP activates Prkacb/Prkaca.
* Prkacb/Prkaca activates Creb1 group (Creb1, Atf2, Atf4, Creb3l2, Creb3l3, Creb3, Creb3l1, Creb3l4, Creb5, Atf6b) by phosphorylation.
* Creb1 group induces expression of Crh, Npy and Bdnf.
* Bdnf activates Ntrk2.
* Drd1 activates Gnas/103741466 [GNAS].
* Gnas/103741466 [GNAS] activates Adcy5.
* Ethanol inhibits Slc29a2/Slc29a1/Slc29a3.
* Adenosine activates Adora2a/Adora2b.
* Adora2a/Adora2b activates Gnas/103741466 [GNAS].
* Sos2/Sos1 activates Hras/Kras/Nras.
* Hras/Kras/Nras activates Araf/Braf/Raf1.
* Araf/Braf/Raf1 activates Map2k1 by phosphorylation.
* Map2k1 activates Mapk3/Mapk1 by phosphorylation.
* Mapk3/Mapk1 indirectly induces expression of Pdyn.
* Calm1 group (Calm1, Calm3, Calm2, Calml4, Calml5, Calml3, Calml6, 103729208 [CALM]) activates Camkk1/Camkk2 and Hras/Kras/Nras.
* Mapk3/Mapk1 indirectly activates Creb1 group.
* Creb1 group induces expression of Fosb.
* Camkk1/Camkk2 activates Camk4.
* Camk4 activates Creb1 group by phosphorylation.
* Pkia inhibits Prkacb/Prkaca.
* Prkacb/Prkaca activates Ppp1r1b and Grin1 group by phosphorylation.
* Ppp1r1b inhibits Ppp1ca/Ppp1cb/Ppp1cc.
* Ppp1ca/Ppp1cb/Ppp1cc inhibits Grin1 group by dephosphorylation.

[Genes]
* Maob (103732590): monoamine oxidase B [K00274; EC 1.4.3.4]
* Maoa (103742177): monoamine oxidase A [K00274; EC 1.4.3.4]
* Th (103738985): tyrosine hydroxylase [K00501; EC 1.14.16.2]
* Camkk1 (103752021): calcium\/calmodulin dependent protein kinase kinase 1 [K00908; EC 2.7.11.17]
* Ddc (103746991): dopa decarboxylase [K01593; EC 4.1.1.28, 4.1.1.105]
* Calm1 (103724616): calmodulin 1 [K02183]
* Calm3 (103724738): calmodulin 3 [K02183]
* Calm2 (103725745): calmodulin 2 [K02183]
* 103729208: calmodulin-alpha-like [K02183]
* Calml4 (103736816): calmodulin like 4 [K02183]
* Calml5 (103737133): calmodulin like 5 [K02183]
* Calml3 (103737134): calmodulin like 3 [K02183]
* Calml6 (103749800): calmodulin like 6 [K02183]
* Hras (103751075): HRas proto-oncogene, GTPase [K02833]
* Sos2 (103731514): SOS Ras/Rho guanine nucleotide exchange factor 2 [K03099]
* Sos1 (103743944): SOS Ras/Rac guanine nucleotide exchange factor 1 [K03099]
* Drd1 (103745410): dopamine receptor D1 [K04144]
* Drd2 (103733868): dopamine receptor D2 [K04145]
* Adora2a (103736274): adenosine A2a receptor [K04266]
* Adora2b (103727344): adenosine A2b receptor [K04267]
* Prkacb (103728095): protein kinase cAMP-activated catalytic subunit beta [K04345; EC 2.7.11.11]
* Prkaca (103751850): protein kinase cAMP-activated catalytic subunit alpha [K04345; EC 2.7.11.11]
* Gng12 (103743355): G protein subunit gamma 12 [K04347]
* Gng14 (103751889): guanine nucleotide-binding protein G(I)/G(S)/G(O) subunit gamma-7 [K04347]
* Bdnf (103748489): brain derived neurotrophic factor [K04355]
* Ntrk2 (103747093): neurotrophic receptor tyrosine kinase 2 [K04360; EC 2.7.10.1]
* Grb2 (103732729): growth factor receptor bound protein 2 [K04364]
* Braf (103726107): B-Raf proto-oncogene, serine/threonine kinase [K04365; EC 2.7.11.1]
* Raf1 (103751450): Raf-1 proto-oncogene, serine/threonine kinase [K04366; EC 2.7.11.1]
* Map2k1 (103736801): mitogen-activated protein kinase kinase 1 [K04368; EC 2.7.12.2]
* Mapk3 (103726390): mitogen-activated protein kinase 3 [K04371; EC 2.7.11.24]
* Mapk1 (103741442): mitogen-activated protein kinase 1 [K04371; EC 2.7.11.24]
* Atf4 (103748563): activating transcription factor 4 [K04374]
* Atf2 (103751761): activating transcription factor 2 [K04450]
* Gnao1 (103749858): G protein subunit alpha o1 [K04534]
* Gnb1 (103749764): G protein subunit beta 1 [K04536]
* Gnb2 (103733509): G protein subunit beta 2 [K04537]
* Gnb4 (103738592): G protein subunit beta 4 [K04538]
* Gnb5 (103731407): G protein subunit beta 5 [K04539]
* Gng3 (103737671): G protein subunit gamma 3 [K04540]
* Gng4 (103745125): G protein subunit gamma 4 [K04541]
* Gng5 (103728101): G protein subunit gamma 5 [K04542]
* Gng7 (103737284): G protein subunit gamma 7 [K04543]
* Gng8 (103724710): G protein subunit gamma 8 [K04544]
* Gng10 (103732533): G protein subunit gamma 10 [K04545]
* 108490535: guanine nucleotide-binding protein G(I)/G(S)/G(O) subunit gamma-10 [K04545]
* Gng11 (103725218): G protein subunit gamma 11 [K04546]
* Gng13 (103752404): G protein subunit gamma 13 [K04547]
* Gngt1 (103725217): G protein subunit gamma transducin 1 [K04548]
* Gngt2 (103738360): G protein subunit gamma transducin 2 [K04549]
* 103724646: guanine nucleotide-binding protein G(i) subunit alpha-2-like [K04630]
* Gnai1 (103732220): G protein subunit alpha i1 [K04630]
* Gnai3 (103747835): G protein subunit alpha i3 [K04630]
* Gnai2 (103750163): G protein subunit alpha i2 [K04630]
* 103741466: neuroendocrine secretory protein 55 [K04632]
* Gnas (103741475): GNAS complex locus [K04632]
* Slc6a3 (103749676): solute carrier family 6 (neurotransmitter transporter, dopamine) member 3 [K05036]
* Grin1 (103732604): glutamate ionotropic receptor NMDA type subunit 1 [K05208]
* Grin2a (103731589): glutamate ionotropic receptor NMDA type subunit 2A [K05209]
* Grin2b (103737584): glutamate ionotropic receptor NMDA type subunit 2B [K05210]
* Grin2c (103732757): glutamate ionotropic receptor NMDA type subunit 2C [K05211]
* Grin2d (103743747): glutamate ionotropic receptor NMDA type subunit 2D [K05212]
* Grin3a (103749106): glutamate ionotropic receptor NMDA type subunit 3A [K05213]
* Grin3b (103737348): glutamate ionotropic receptor NMDA type subunit 3B [K05214]
* Npy (103740796): neuropeptide Y [K05232]
* Crh (103747720): corticotropin releasing hormone [K05256]
* Camk4 (103752296): calcium/calmodulin dependent protein kinase IV [K05869; EC 2.7.11.17]
* Creb1 (103744440): cAMP responsive element binding protein 1 [K05870]
* Hdac2 (103733778): histone deacetylase 2 [K06067; EC 3.5.1.98]
* Hdac1 (103745919): histone deacetylase 1 [K06067; EC 3.5.1.98]
* Ppp1ca (103725581): protein phosphatase 1 catalytic subunit alpha [K06269; EC 3.1.3.16]
* Ppp1cb (103730228): protein phosphatase 1 catalytic subunit beta [K06269; EC 3.1.3.16]
* Ppp1cc (103739088): protein phosphatase 1 catalytic subunit gamma [K06269; EC 3.1.3.16]
* Shc1 (103751254): SHC adaptor protein 1 [K06279]
* Camkk2 (103739072): calcium/calmodulin dependent protein kinase kinase 2 [K07359; EC 2.7.11.17]
* Gnb3 (103727502): G protein subunit beta 3 [K07825]
* Gng2 (103739246): G protein subunit gamma 2 [K07826]
* Kras (103736717): KRAS proto-oncogene, GTPase [K07827]
* Nras (103734938): neuroblastoma RAS viral oncogene homolog [K07828]
* Adcy5 (103741989): adenylate cyclase 5 [K08045; EC 4.6.1.1]
* Slc18a2 (103729298): MFS transporter, DHA1 family, solute carrier family 18 (vesicular amine transporter), member A1/2 [K08155]
* Slc18a1 (103747655): MFS transporter, DHA1 family, solute carrier family 18 (vesicular amine transporter), member A1/2 [K08155]
* Araf (103741627): A-Raf proto-oncogene, serine/threonine kinase [K08845; EC 2.7.11.1]
* Fosb (103749193): FosB proto-oncogene, AP-1 transcription factor subunit [K09029]
* Creb5 (103740829): cAMP responsive element binding protein 5 [K09047]
* Creb3l2 (103726130): cAMP responsive element binding protein 3 like 2 [K09048]
* Creb3l3 (103737277): cAMP responsive element binding protein 3 like 3 [K09048]
* Creb3 (103741536): cAMP responsive element binding protein 3 [K09048]
* Creb3l1 (103748795): cAMP responsive element binding protein 3 like 1 [K09048]
* Creb3l4 (103751688): cAMP responsive element binding protein 3 like 4 [K09048]
* Atf6b (103724413): activating transcription factor 6 beta [K09049]
* 103727888: histone H2AX [K11251]
* 103728040: histone H2A.Z [K11251]
* 103728171: histone H2A-Bbd type 1-like [K11251]
* 103728660: histone H2A type 1 [K11251]
* 103728663: histone H2A type 1-H [K11251]
* 103728667: histone H2A type 1 [K11251]
* 103728668: histone H2A type 1-H [K11251]
* 103728675: histone H2A type 1 [K11251]
* 103728677: histone H2A type 1-like [K11251]
* 103729053: histone H2A type 3 [K11251]
* 103729722: core histone macro-H2A.2 [K11251]
* 103733094: histone H2A type 1 [K11251]
* 103733098: histone H2A type 1 [K11251]
* 103733101: histone H2A type 1 [K11251]
* 103733108: histone H2A type 1-like [K11251]
* 103733115: histone H2A type 1 [K11251]
* 103733117: histone H2A type 1 [K11251]
* 103733127: histone H2A type 1-H-like [K11251]
* 103733143: histone H2A, sperm-like [K11251]
* 103734158: histone H2A-Bbd type 1-like [K11251]
* 103734994: histone H2A.V [K11251]
* 103742644: histone H2A type 2-A [K11251]
* 103742646: histone H2A type 2-A-like [K11251]
* 103742651: histone H2A type 2-C [K11251]
* 103742652: histone H2A type 2-B [K11251]
* 103746136: core histone macro-H2A.1 [K11251]
* 103746567: histone H2A-Bbd type 1-like [K11251]
* 103747948: histone H2A-Bbd type 1-like [K11251]
* 103747949: histone H2A-Bbd type 1-like [K11251]
* 103749476: histone H2A type 1-D-like [K11251]
* 103752318: histone H2A.J [K11251]
* 103728659: histone H2B type 1-M-like [K11252]
* 103728662: histone H2B type 1-M-like [K11252]
* 103728666: histone H2B type 1-M-like [K11252]
* 103728669: histone H2B type 1-M-like [K11252]
* 103728674: histone H2B type 1-M-like [K11252]
* 103728678: histone H2B type 1-H [K11252]
* 103728688: histone H2B type 1-like [K11252]
* 103729051: histone H2B type 3-A [K11252]
* 103729052: histone H2B type 3-B [K11252]
* 103733092: histone H2B type 1-H [K11252]
* 103733096: histone H2B type 1 [K11252]
* 103733099: histone H2B type 1 [K11252]
* 103733100: histone H2B type 1-H [K11252]
* 103733104: histone H2B type 1 [K11252]
* 103733105: histone H2B type 1-N-like [K11252]
* 103733109: histone H2B type 1-like [K11252]
* 103733116: histone H2B type 1-B [K11252]
* 103733126: histone H2B type 1-A [K11252]
* 103733695: histone H2B, sperm [K11252]
* 103738460: histone H2B subacrosomal variant-like [K11252]
* 103742643: histone H2B type 2-F [K11252]
* 103742645: histone H2B type 1-H-like [K11252]
* 103742650: histone H2B type 2-E [K11252]
* H3f3a (103725105): H3 histone, family 3A [K11253]
* 103725771: histone H3.3-like [K11253]
* 103728671: histone H3 [K11253]
* 103728672: histone H3.1 [K11253]
* 103729037: histone H3.3C-like [K11253]
* 103729054: histone H3.1 [K11253]
* 103732026: histone H3.3-like [K11253]
* H3f3b (103732716): H3 histone, family 3B [K11253]
* 103733091: uncharacterized LOC103733091 [K11253]
* 103733093: uncharacterized LOC103733093 [K11253]
* 103733102: histone H3 [K11253]
* 103733114: histone H3-like [K11253]
* 103733118: histone H3 [K11253]
* 103736648: histone H3.3-like [K11253]
* 103740671: histone H3.3-like [K11253]
* 103742647: histone H3-like [K11253]
* 103742648: histone H3-like [K11253]
* 103742649: histone H3 [K11253]
* 103728661: histone H4 [K11254]
* 103728676: histone H4 [K11254]
* 103733097: histone H4 [K11254]
* 103733103: histone H4 [K11254]
* 103733110: histone H4-like [K11254]
* 103733119: histone H4 [K11254]
* 103752320: histone H4 [K11254]
* 108490766: histone H4 [K11254]
* Hat1 (103751736): histone acetyltransferase 1 [K11303; EC 2.3.1.48]
* Hdac3 (103736071): histone deacetylase 3 [K11404; EC 3.5.1.98]
* Hdac8 (103751938): histone deacetylase 8 [K11405; EC 3.5.1.98]
* Hdac4 (103730826): histone deacetylase 4 [K11406; EC 3.5.1.98]
* Hdac5 (103738280): histone deacetylase 5 [K11406; EC 3.5.1.98]
* Hdac6 (103741648): histone deacetylase 6 [K11407; EC 3.5.1.98]
* Hdac7 (103740630): histone deacetylase 7 [K11408; EC 3.5.1.98]
* Hdac9 (103733781): histone deacetylase 9 [K11409; EC 3.5.1.98]
* Hdac11 (103730371): histone deacetylase 11 [K11418; EC 3.5.1.98]
* Slc29a2 (103725029): solute carrier family 29 (equilibrative nucleoside transporter), member 1/2/3 [K15014]
* Slc29a1 (103730768): solute carrier family 29 (equilibrative nucleoside transporter), member 1/2/3 [K15014]
* Slc29a3 (103736972): solute carrier family 29 (equilibrative nucleoside transporter), member 1/2/3 [K15014]
* Ppp1r1b (103743819): protein phosphatase 1 regulatory inhibitor subunit 1B [K15494]
* Pdyn (103740703): prodynorphin [K15840]
* Pkia (103727942): cAMP-dependent protein kinase inhibitor alpha [K15985]
* Shc2 (103737407): SHC adaptor protein 2 [K17447]
* Shc3 (103726215): SHC adaptor protein 3 [K17448]
* Shc4 (103733036): SHC adaptor protein 4 [K17449]
* Hdac10 (103735470): histone deacetylase 10 [K18671; EC 3.5.1.98]
